MapMan bin: Nucleotide metabolism > deoxynucleotides > biosynthesis > ribonucleoside-diphosphate reductase heterodimer
Species: Lonicera japonica
Database: MapMan bin assignment (PLAZA 5.0)
Identifier: 6.3.1.1
Parent bin: Nucleotide metabolism > deoxynucleotides > biosynthesis
Child terms with annotated genes: Nucleotide metabolism > deoxynucleotides > biosynthesis > ribonucleoside-diphosphate reductase heterodimer > large subunit (2); Nucleotide metabolism > deoxynucleotides > biosynthesis > ribonucleoside-diphosphate reductase heterodimer > small subunit (2)

Nucleotide metabolism > deoxynucleotides > biosynthesis > ribonucleoside-diphosphate reductase heterodimer > large subunit (2):
Lj4A859T53, Lj7A377G33

Nucleotide metabolism > deoxynucleotides > biosynthesis > ribonucleoside-diphosphate reductase heterodimer > small subunit (2):
Lju41C53T0, Lju41C53T3
